EMBL GEMs Borrelia duttonii Ly: Pyruvate metabolism
Organism: Borrelia duttonii Ly
5 reactions and 2 genes.
The model file names no subsystems; reactions are grouped by the subsystem or pathway that their identifiers have in BiGG, VMH, KEGG or MetaCyc, so a group may be only a fragment of its pathway.

- Acetate + ATP <=> Acetyl phosphate + ADP in the cytosol. Acetate kinase (EC 2.7.2.15), encoded by WP_041177788.1.
- Acetyl-CoA + Phosphate <=> Acetyl phosphate + CoA in the cytosol. Phosphotransacetylase (EC 2.3.1.8), encoded by WP_012538336.1.
- D-Lactate + NAD+ <=> H+ + NADH + Pyruvate in the cytosol. D-lactate dehydrogenase (EC 1.1.1.28), no gene assigned.
- H+ + H2O + 1.5 O2 + Phosphate + Pyruvate => Acetyl phosphate + CO2 + 2 Hydrogen peroxide in the cytosol. Pyruvate Oxidase (2), no gene assigned.
- Acetate + Succinyl-CoA <=> Acetyl-CoA + Succinate in the cytosol. Succinyl-CoA:acetate CoA transferase (EC 2.8.3.18), no gene assigned.